Threonine and Lysine Metabolism in Thermocrinis albus DSM 14484
Subsystem of EMBL GEMs Thermocrinis albus DSM 14484, a genome-scale metabolic model of Thermocrinis albus DSM 14484. It holds 11 reactions and 11 genes.
The model file names no subsystems; reactions are grouped by the subsystem or pathway that their identifiers have in BiGG, VMH, KEGG or MetaCyc, so a group may be only a fragment of its pathway.

reaction | equation | compartment | EC | gene rule | PMID
ASPK: Aspartate kinase | L-Aspartate + ATP <=> 4-Phospho-L-aspartate + ADP | cytosol | 2.7.2.4 | WP_012991396.1 | -
ASAD: Aspartate-semialdehyde dehydrogenase | L-Aspartate 4-semialdehyde + NADP+ + Phosphate <=> 4-Phospho-L-aspartate + H+ + NADPH | cytosol | 1.2.1.11 | WP_012992551.1 | -
ATHRDHr: L-allo-threonine dehydrogenase | L-Allo-threonine + NADP+ <=> L-2-Amino-3-oxobutanoate + H+ + NADPH | cytosol | 1.1.1.381 | - | -
DAPE: Diaminopimelate epimerase | LL-2,6-Diaminoheptanedioate <=> Meso-2,6-Diaminoheptanedioate | cytosol | 5.1.1.7 | WP_012992324.1 | -
DAPDC: Diaminopimelate decarboxylase | Meso-2,6-Diaminoheptanedioate + H+ => CO2 + L-Lysine | cytosol | 4.1.1.20 | WP_012991868.1 | -
HSDy: Homoserine dehydrogenase (NADPH) | L-Homoserine + NADP+ <=> L-Aspartate 4-semialdehyde + H+ + NADPH | cytosol | 1.1.1.3 | WP_012991647.1 | -
DHDPS: Dihydrodipicolinate synthase | L-Aspartate 4-semialdehyde + Pyruvate => 2,3-Dihydrodipicolinate + H+ + 2 H2O | cytosol | - | WP_012991097.1 | -
DHDPRy: Dihydrodipicolinate reductase (NADPH) | 2,3-Dihydrodipicolinate + H+ + NADPH => NADP+ + 2,3,4,5-Tetrahydrodipicolinate | cytosol | 1.3.1.26 | WP_012992045.1 | -
HSK: Homoserine kinase | ATP + L-Homoserine => ADP + H+ + O-Phospho-L-homoserine | cytosol | 2.7.1.39 | WP_012991929.1 | -
THRS: Threonine synthase | H2O + O-Phospho-L-homoserine => Phosphate + L-Threonine | cytosol | 4.2.3.1 | WP_012991588.1 or WP_012991597.1 | -
SDPTA: Succinyldiaminopimelate transaminase | 2-Oxoglutarate + N-Succinyl-LL-2,6-diaminoheptanedioate <=> L-Glutamate + N-Succinyl-2-L-amino-6-oxoheptanedioate | cytosol | 2.6.1.17 | WP_012992553.1 | -

Genes: WP_012992551.1, WP_012991396.1, WP_012991868.1, WP_012992324.1, WP_012992045.1, WP_012991097.1, WP_012991647.1, WP_012991929.1, WP_012992553.1, WP_012991588.1, WP_012991597.1